Pentose phosphate pathway in Amblyomma variegatum

Class: Carbohydrate degradation. Proteins placed by automatic annotation (unreviewed entries).

Sub-pathway: D-glyceraldehyde 3-phosphate and beta-D-fructose 6-phosphate from D-ribose 5-phosphate and D-xylulose 5-phosphate (non-oxidative stage)
Step 2 of 3: transaldolase (EC 2.2.1.2). Genes: F0J984
  D-sedoheptulose 7-phosphate + D-glyceraldehyde 3-phosphate = D-erythrose 4-phosphate + beta-D-fructose 6-phosphate [RHEA:17053]

Sub-pathway: D-ribulose 5-phosphate from D-glucose 6-phosphate (oxidative stage)
Step 1 of 3: glucose-6-phosphate dehydrogenase (NADP(+)) (EC 1.1.1.49); glucose-6-phosphate dehydrogenase [NAD(P)(+)] (EC 1.1.1.363). Genes: F0J981
  D-glucose 6-phosphate + NADP(+) = 6-phospho-D-glucono-1,5-lactone + NADPH + H(+) [RHEA:15841]
